Organism: Rouxiella badensis. Proteins placed by automatic annotation (unreviewed entries).

Member: dTDP-4-dehydrorhamnose reductase (EC 1.1.1.133). Genes: BS640_05830 (A0A1X0WHX0)
  dTDP-beta-L-rhamnose + NADP(+) = dTDP-4-dehydro-beta-L-rhamnose + NADPH + H(+) [RHEA:21796]
Member: UDP-N-acetylglucosamine--undecaprenyl-phosphate N-acetylglucosaminephosphotransferase (EC 2.7.8.33). Genes: wecA (BS640_10135, A0A1X0WFI7)
  di-trans,octa-cis-undecaprenyl phosphate + UDP-N-acetyl-alpha-D-glucosamine = N-acetyl-alpha-D-glucosaminyl-di-trans,octa-cis-undecaprenyl diphosphate + UMP [RHEA:28090]

Pathway: LPS O-antigen biosynthesis (bacterial outer membrane biogenesis) in Rouxiella badensis.
